Pathway: Platinum drug resistance - Colobus angolensis palliatus (Angola colobus)
KEGG pathway cang01524
Organism: Colobus angolensis palliatus (Angola colobus) (Eukaryotes > Animals > Mammals > Primates)
Genes are placed on KEGG's reference pathway by orthology. The organism may not use every step.
Class: Human Diseases > Drug resistance: antineoplastic

Platinum-based drugs cisplatin, carboplatin and oxaliplatin are widely used in the therapy of solid malignancies, including testicular, ovarian, head and neck, colorectal, bladder and lung cancers. The mechanism of action of Platinum-based drugs involves covalent binding to purine DNA bases, which primarily leads to cellular apoptosis. Their clinical success is, however, limited due to severe side effects and intrinsic or acquired resistance to the treatment. Platinum resistance could arise from decreased drug influx, increased drug efflux, intracellular detoxification by glutathione, etc., decreased binding (e.g., due to high intracellular pH), increased DNA repair, decreased mismatch repair, defective apoptosis, and altered oncogene expression.

Interactions and regulation (reference wiring, genes placed by orthology)
* Key: -> activation, -| inhibition, => induced expression, =| repressed expression, --- binding, -+- dissociation, ..> indirect effect, -/- lost interaction, ... state change.
* 105503427 [CDKN2A] -| MDM2
* MDM2 -| TP53
* TP53 => FAS; BAX; BAK1; PMAIP1; BBC3 (missing interaction)
* FASLG -> FAS
* FAS -> FADD
* FADD -> CASP8
* CASP8 -> CASP3; BID
* CASP8 -> ATM; TP53 (phosphorylation)
* ATM -> TP53 (phosphorylation)
* ERBB2 -> PIK3CD group (PIK3CD, PIK3CB, PIK3CA, PIK3R2, PIK3R3, PIK3R1)
* ERBB2 -> MAPK3/MAPK1 (indirect effect)
* PIK3CD group -> PDPK1
* PDPK1 -> AKT1/AKT2/AKT3
* AKT1/AKT2/AKT3 -> CDKN1A (phosphorylation)
* AKT1/AKT2/AKT3 -| BAD; CASP9 (phosphorylation)
* AKT1/AKT2/AKT3 -> BIRC3 group (BIRC3, BIRC2, XIAP, BIRC5) (indirect effect)
* BIRC3 group -| CASP3; CASP9
* CASP9 -> CASP3
* CDKN1A -| CASP3; MAP3K5
* BAD -| BCL2L1; BCL2
* BCL2 -| BAX; BAK1
* BCL2L1 -| BAX; BAK1
* MAPK3/MAPK1 -| BAD (phosphorylation)
* 105509147 [CYC] group (105509147 [CYC], 105509351 [CYC], 105516629 [CYC], 105521896 [CYC]) --- APAF1
* the complex of APAF1 + 105509147 [CYC] group -> CASP9
* PMAIP1 -| BCL2L1; BCL2
* BBC3 -| BCL2L1; BCL2

Genes
* MGST3 (105505517): microsomal glutathione S-transferase 3 isoform X1 [K00799; EC 2.5.1.18]
* 105513719: microsomal glutathione S-transferase 2-like [K00799; EC 2.5.1.18]
* GSTM3 (105516056): glutathione S-transferase Mu 3 isoform X1 [K00799; EC 2.5.1.18]
* 105516058: glutathione S-transferase Mu 5 isoform X1 [K00799; EC 2.5.1.18]
* 105516060: glutathione S-transferase Mu 2 isoform X1 [K00799; EC 2.5.1.18]
* GSTM4 (105516061): glutathione S-transferase Mu 4 isoform X1 [K00799; EC 2.5.1.18]
* 105519994: glutathione S-transferase Mu 3-like isoform X1 [K00799; EC 2.5.1.18]
* MGST1 (105520671): microsomal glutathione S-transferase 1 [K00799; EC 2.5.1.18]
* MGST2 (105521576): microsomal glutathione S-transferase 2 [K00799; EC 2.5.1.18]
* GSTO1 (105522749): glutathione S-transferase omega-1 isoform X1 [K00799; EC 2.5.1.18]
* 105524315: glutathione S-transferase Mu 5 [K00799; EC 2.5.1.18]
* GSTA4 (105524818): glutathione S-transferase A4 isoform X1 [K00799; EC 2.5.1.18]
* 105524819: glutathione S-transferase A1-like [K00799; EC 2.5.1.18]
* 105524820: glutathione S-transferase A1 isoform X1 [K00799; EC 2.5.1.18]
* GSTA3 (105524822): glutathione S-transferase A3 [K00799; EC 2.5.1.18]
* 105525270: glutathione S-transferase theta-1 isoform X1 [K00799; EC 2.5.1.18]
* 105525271: glutathione S-transferase theta-4-like [K00799; EC 2.5.1.18]
* GSTT2B (105525272): glutathione S-transferase theta-2B isoform X1 [K00799; EC 2.5.1.18]
* 105525274: glutathione S-transferase theta-4 [K00799; EC 2.5.1.18]
* 105525815: glutathione S-transferase Mu 1-like [K00799; EC 2.5.1.18]
* PIK3CD (105507333): phosphatidylinositol 4,5-bisphosphate 3-kinase catalytic subunit delta isoform [K00922; EC 2.7.1.153]
* PIK3CB (105523405): phosphatidylinositol 4,5-bisphosphate 3-kinase catalytic subunit beta isoform [K00922; EC 2.7.1.153]
* PIK3CA (105523708): phosphatidylinositol 4,5-bisphosphate 3-kinase catalytic subunit alpha isoform [K00922; EC 2.7.1.153]
* APAF1 (105506411): apoptotic protease-activating factor 1 isoform X1 [K02084]
* BAD (105512212): bcl2-associated agonist of cell death [K02158]
* BAX (105514789): apoptosis regulator BAX isoform X1 [K02159]
* BCL2 (105520028): apoptosis regulator Bcl-2 [K02161]
* CASP3 (105524344): caspase-3 [K02187; EC 3.4.22.56]
* REV3L (105506746): DNA polymerase zeta catalytic subunit isoform X1 [K02350; EC 2.7.7.7]
* FADD (105512314): FAS-associated death domain protein [K02373]
* PIK3R2 (105500411): phosphatidylinositol 3-kinase regulatory subunit beta [K02649]
* PIK3R3 (105515019): phosphatidylinositol 3-kinase regulatory subunit gamma isoform X1 [K02649]
* PIK3R1 (105524169): phosphatidylinositol 3-kinase regulatory subunit alpha isoform X1 [K02649]
* TOP2A (105503095): DNA topoisomerase 2-alpha [K03164; EC 5.6.2.2]
* TOP2B (105521891): DNA topoisomerase 2-beta [K03164; EC 5.6.2.2]
* POLH (105524902): DNA polymerase eta isoform X1 [K03509; EC 2.7.7.7]
* MAPK3 (105505634): mitogen-activated protein kinase 3 isoform X1 [K04371; EC 2.7.11.24]
* MAPK1 (105515489): mitogen-activated protein kinase 1 [K04371; EC 2.7.11.24]
* FASLG (105526354): tumor necrosis factor ligand superfamily member 6 isoform X1 [K04389]
* FAS (105515921): tumor necrosis factor receptor superfamily member 6 isoform X1 [K04390]
* CASP8 (105517408): caspase-8 isoform X1 [K04398; EC 3.4.22.61]
* CASP9 (105510236): caspase-9 isoform X1 [K04399; EC 3.4.22.62]
* MAP3K5 (105526172): mitogen-activated protein kinase kinase kinase 5 [K04426; EC 2.7.11.25]
* TP53 (105523626): cellular tumor antigen p53 isoform X1 [K04451]
* AKT1 (105518411): RAC-alpha serine/threonine-protein kinase isoform X1 [K04456; EC 2.7.11.1]
* AKT2 (105519178): RAC-beta serine/threonine-protein kinase [K04456; EC 2.7.11.1]
* AKT3 (105521497): RAC-gamma serine/threonine-protein kinase isoform X1 [K04456; EC 2.7.11.1]
* BCL2L1 (105524720): bcl-2-like protein 1 [K04570]
* XIAP (105508138): E3 ubiquitin-protein ligase XIAP [K04725; EC 2.3.2.27]
* BID (105514348): BH3-interacting domain death agonist [K04726]
* ATM (105500980): serine-protein kinase ATM [K04728; EC 2.7.11.1]
* ERBB2 (105503119): receptor tyrosine-protein kinase erbB-2 isoform X1 [K05083; EC 2.7.10.1]
* ABCC2 (105507153): canalicular multispecific organic anion transporter 1 [K05666]
* PDPK1 (105501470): LOW QUALITY PROTEIN: 3-phosphoinositide-dependent protein kinase 1 [K06276; EC 2.7.11.1]
* 105503427: cyclin-dependent kinase inhibitor 2A [K06621]
* CDKN1A (105514162): cyclin-dependent kinase inhibitor 1 isoform X1 [K06625]
* MDM2 (105502659): E3 ubiquitin-protein ligase Mdm2 isoform X1 [K06643; EC 2.3.2.27]
* BIRC5 (105521103): baculoviral IAP repeat-containing protein 5 isoform X1 [K08731]
* MLH1 (105519831): LOW QUALITY PROTEIN: DNA mismatch repair protein Mlh1 [K08734]
* MSH2 (105507514): DNA mismatch repair protein MSH2 [K08735]
* MSH3 (105506262): DNA mismatch repair protein MSH3 [K08736]
* MSH6 (105507396): DNA mismatch repair protein MSH6 [K08737]
* 105509147: cytochrome c-like [K08738]
* 105509351: cytochrome c [K08738]
* 105516629: cytochrome c-like [K08738]
* 105521896: cytochrome c-like [K08738]
* PMAIP1 (105517066): phorbol-12-myristate-13-acetate-induced protein 1 [K10131]
* BBC3 (105526954): Bcl-2-binding component 3 [K10132]
* BRCA1 (105503134): breast cancer type 1 susceptibility protein [K10605; EC 2.3.2.27]
* XPA (105509937): DNA-repair protein complementing XP-A cells [K10847]
* ERCC1 (105526887): DNA excision repair protein ERCC-1 [K10849]
* BAK1 (105514219): bcl-2 homologous antagonist/killer isoform X1 [K14021]
* SLC31A1 (105517561): solute carrier family 31 (copper transporter), member 1 [K14686]
* BIRC3 (105500933): baculoviral IAP repeat-containing protein 3 [K16060]
* BIRC2 (105500934): baculoviral IAP repeat-containing protein 2 isoform X1 [K16060]
* ATP7B (105509626): copper-transporting ATPase 2 isoform X1 [K17686; EC 7.2.2.8]
* ATP7A (105515613): copper-transporting ATPase 1 [K17686; EC 7.2.2.8]
* GSTP1 (105512082): glutathione S-transferase P isoform X1 [K23790; EC 2.5.1.18]
